Fam110a
Organism: Mus musculus (translated from human by orthology)
Identifier: Q8R184
Protein name: Protein FAM110A

Regulation collected from pathway and interaction resources:
1. Csnk1e activates Fam110a [HINT, IntAct, Lit-BM-17, Wang; PMID 32707033, 21900206, 21988832]
2. Signalling regulators without a cited paper, each activates Fam110a: Dyrk2, Npr2 [Wang]
3. Binding partners, no direction known: Abl1 [DOMINO, SPIKE; PMID 17474147]; Fyn [DOMINO, SPIKE; PMID 17474147]; Krt15 [HuRI, IntAct; PMID 25416956, 32296183]; Krt31 [HuRI, IntAct; PMID 25416956, 32296183]; Krt33a [HuRI, IntAct; PMID 25416956, 32296183]; Krt33b [HuRI, IntAct; PMID 25416956, 32296183]; Krt34 [HuRI, IntAct; PMID 25416956, 32296183]; Mkrn3 [HuRI, IntAct; PMID 25416956, 32296183]; Mtus2 [HuRI, IntAct; PMID 30886144, 32296183]; Nck1 [DOMINO, SPIKE; PMID 17474147]; Rint1 [HuRI, IntAct; PMID 25416956, 32296183]; Trim23 [HuRI, InnateDB, IntAct; PMID 25416956, 32296183]; Trim54 [HuRI, IntAct; PMID 25416956, 32296183]; Ushbp1 [HuRI, IntAct; PMID 25416956, 32296183]